# Aminoacyl-tRNA biosynthesis - Pyrobaculum neutrophilum
KEGG pathway tne00970
Organism: Pyrobaculum neutrophilum (Prokaryotes > Archaea > Thermoproteota > Pyrobaculum)
Genes are placed on KEGG's reference pathway by orthology. The organism may not use every step.
Class: Genetic Information Processing > Translation

Reactions:
  L-Tyrosine => L-Tyrosyl-tRNA(Tyr). ATP + L-Tyrosine + tRNA(Tyr) <=> AMP + Diphosphate + L-Tyrosyl-tRNA(Tyr) (R02918, EC 6.1.1.1). Catalysed by tyrosyl-tRNA synthetase: Tneu_0791, Tneu_1932.
  L-Alanine => L-Alanyl-tRNA. ATP + L-Alanine + tRNA(Ala) <=> AMP + Diphosphate + L-Alanyl-tRNA (R03038, EC 6.1.1.7). Catalysed by alanyl-tRNA synthetase: Tneu_0900.
  L-Arginine => L-Arginyl-tRNA(Arg). ATP + L-Arginine + tRNA(Arg) <=> AMP + Diphosphate + L-Arginyl-tRNA(Arg) (R03646, EC 6.1.1.19). Catalysed by arginyl-tRNA synthetase: Tneu_1577.
  L-Aspartate => L-Aspartyl-tRNA(Asn). ATP + L-Aspartate + tRNA(Asn) <=> AMP + Diphosphate + L-Aspartyl-tRNA(Asn) (R03647, EC 6.1.1.23). Catalysed by nondiscriminating aspartyl-tRNA synthetase: Tneu_1987.
  L-Asparagine => L-Asparaginyl-tRNA(Asn). ATP + L-Asparagine + tRNA(Asn) <=> AMP + Diphosphate + L-Asparaginyl-tRNA(Asn) (R03648, EC 6.1.1.22). Catalysed by asparaginyl-tRNA synthetase: Tneu_0913, Tneu_1752.
  L-Asparaginyl-tRNA(Asn) => L-Aspartyl-tRNA(Asn). L-Asparaginyl-tRNA(Asn) + L-Glutamate + Orthophosphate + ADP <=> L-Aspartyl-tRNA(Asn) + L-Glutamine + ATP + H2O (R04212, EC 6.3.5.6). Catalysed by aspartyl-tRNA(Asn)/glutamyl-tRNA(Gln) amidotransferase subunit A: Tneu_0622.
  L-Cysteine => L-Cysteinyl-tRNA(Cys). ATP + L-Cysteine + tRNA(Cys) <=> AMP + Diphosphate + L-Cysteinyl-tRNA(Cys) (R03650, EC 6.1.1.16). Catalysed by cysteinyl-tRNA synthetase: Tneu_0061.
  Glutaminyl-tRNA => L-Glutamyl-tRNA(Gln). Glutaminyl-tRNA + L-Glutamate + Orthophosphate + ADP <=> L-Glutamyl-tRNA(Gln) + L-Glutamine + ATP + H2O (R03905, EC 6.3.5.7). Catalysed by aspartyl-tRNA(Asn)/glutamyl-tRNA(Gln) amidotransferase subunit A: Tneu_0622; glutamyl-tRNA(Gln) amidotransferase subunit E: Tneu_1725; glutamyl-tRNA(Gln) amidotransferase subunit D: Tneu_0159.
  Glycine => Glycyl-tRNA(Gly). ATP + Glycine + tRNA(Gly) <=> AMP + Diphosphate + Glycyl-tRNA(Gly) (R03654, EC 6.1.1.14). Catalysed by glycyl-tRNA synthetase: Tneu_1433.
  L-Histidine => L-Histidyl-tRNA(His). ATP + L-Histidine + tRNA(His) <=> AMP + Diphosphate + L-Histidyl-tRNA(His) (R03655, EC 6.1.1.21). Catalysed by histidyl-tRNA synthetase: Tneu_0646.
  L-Isoleucine => L-Isoleucyl-tRNA(Ile). ATP + L-Isoleucine + tRNA(Ile) <=> AMP + Diphosphate + L-Isoleucyl-tRNA(Ile) (R03656, EC 6.1.1.5). Catalysed by isoleucyl-tRNA synthetase: Tneu_0677.
  L-Leucine => L-Leucyl-tRNA. ATP + L-Leucine + tRNA(Leu) <=> AMP + Diphosphate + L-Leucyl-tRNA (R03657, EC 6.1.1.4). Catalysed by leucyl-tRNA synthetase: Tneu_0203.
  L-Lysine => L-Lysyl-tRNA. ATP + L-Lysine + tRNA(Lys) <=> AMP + Diphosphate + L-Lysyl-tRNA (R03658, EC 6.1.1.6). Catalysed by lysyl-tRNA synthetase, class II: Tneu_0771.
  L-Methionine => L-Methionyl-tRNA. ATP + L-Methionine + tRNA(Met) <=> AMP + Diphosphate + L-Methionyl-tRNA (R03659, EC 6.1.1.10). Catalysed by methionyl-tRNA synthetase: Tneu_1779.
  L-Phenylalanine => L-Phenylalanyl-tRNA(Phe). ATP + L-Phenylalanine + tRNA(Phe) <=> AMP + Diphosphate + L-Phenylalanyl-tRNA(Phe) (R03660, EC 6.1.1.20). Catalysed by phenylalanyl-tRNA synthetase alpha chain: Tneu_0592; phenylalanyl-tRNA synthetase beta chain: Tneu_0703.
  L-Proline => L-Prolyl-tRNA(Pro). ATP + L-Proline + tRNA(Pro) <=> AMP + Diphosphate + L-Prolyl-tRNA(Pro) (R03661, EC 6.1.1.15). Catalysed by prolyl-tRNA synthetase: Tneu_1366.
  L-Serine => L-Seryl-tRNA(Ser). ATP + L-Serine + tRNA(Ser) <=> AMP + Diphosphate + L-Seryl-tRNA(Ser) (R03662, EC 6.1.1.11). Catalysed by seryl-tRNA synthetase: Tneu_1611.
  L-Threonine => L-Threonyl-tRNA(Thr). ATP + L-Threonine + tRNA(Thr) <=> AMP + Diphosphate + L-Threonyl-tRNA(Thr) (R03663, EC 6.1.1.3). Catalysed by threonyl-tRNA synthetase: Tneu_0733.
  L-Tryptophan => L-Tryptophanyl-tRNA(Trp). ATP + L-Tryptophan + tRNA(Trp) <=> AMP + Diphosphate + L-Tryptophanyl-tRNA(Trp) (R03664, EC 6.1.1.2). Catalysed by tryptophanyl-tRNA synthetase: Tneu_1666.
  L-Valine => L-Valyl-tRNA(Val). ATP + L-Valine + tRNA(Val) <=> AMP + Diphosphate + L-Valyl-tRNA(Val) (R03665, EC 6.1.1.9). Catalysed by valyl-tRNA synthetase: Tneu_1456.
  L-Aspartate => L-Aspartyl-tRNA(Asp). tRNA(Asp) + L-Aspartate + ATP <=> L-Aspartyl-tRNA(Asp) + Diphosphate + AMP (R05577, EC 6.1.1.23). Catalysed by nondiscriminating aspartyl-tRNA synthetase: Tneu_1987.
  L-Glutamate => L-Glutamyl-tRNA(Glu). tRNA(Glu) + L-Glutamate + ATP <=> L-Glutamyl-tRNA(Glu) + Diphosphate + AMP (R05578, EC 6.1.1.17). Catalysed by glutamyl-tRNA synthetase: Tneu_1756.
  L-Serine => L-Seryl-tRNA(Sec). ATP + L-Serine + tRNA(Sec) <=> AMP + Diphosphate + L-Seryl-tRNA(Sec) (R08218, EC 6.1.1.11). Catalysed by seryl-tRNA synthetase: Tneu_1611.

Other genes on the map:
  Tneu_R0015: tRNA-Ala [K14218]
  Tneu_R0025: tRNA-Ala [K14218]
  Tneu_R0021: tRNA-Arg [K14219]
  Tneu_R0034: tRNA-Arg [K14219]
  Tneu_R0002: pseudogene [K14224]
  Tneu_R0006: tRNA-Glu [K14224]
  Tneu_R0031: tRNA-Gly [K14225]
  Tneu_R0014: tRNA-His [K14226]
  Tneu_R0007: tRNA-Leu [K14228]
  Tneu_R0016: tRNA-Leu [K14228]
  Tneu_R0020: tRNA-Leu [K14228]
  Tneu_R0028: tRNA-Leu [K14228]
  Tneu_R0032: tRNA-Leu [K14228]
  Tneu_R0036: tRNA-OTHER [K14229]
  Tneu_R0041: tRNA-Met [K14230]
  Tneu_R0040: tRNA-Phe [K14231]
  Tneu_R0027: pseudogene [K14232]
  Tneu_R0038: tRNA-Pro [K14232]
  Tneu_R0008: pseudogene [K14233]
  Tneu_R0029: tRNA-Ser [K14233]
  Tneu_R0030: tRNA-Ser [K14233]
  Tneu_R0043: tRNA-OTHER [K14233]
  Tneu_R0039: tRNA-Thr [K14234]
  Tneu_R0035: tRNA-Trp [K14235]
  Tneu_R0004: pseudogene [K14236]
  Tneu_R0009: tRNA-Val [K14237]
